Lipoprotein biosynthesis (N-acyl transfer) in Persephonella hydrogeniphila

Class: Protein modification. Proteins placed by automatic annotation (unreviewed entries).

Member: apolipoprotein N-acyltransferase (EC 2.3.1.269). Genes: lnt (SAMN06265182_1313, A0A285NGB6)
  N-terminal S-1,2-diacyl-sn-glyceryl-L-cysteinyl-[lipoprotein] + a glycerophospholipid = N-acyl-S-1,2-diacyl-sn-glyceryl-L-cysteinyl-[lipoprotein] + a 2-acyl-sn-glycero-3-phospholipid + H(+) [RHEA:48228]
